arginine and proline metabolic pathway
Ictidomys tridecemlineatus, Rat Genome Database Pathway Ontology annotations

Those metabolic reactions involved in the synthesis, utilization and/or degradation of arginine - an essential amino acid - and proline - an amino acid that can play important roles in protein secondary structure.

Identifier: PW:0000050
Parent terms: is a amino acid metabolic pathway (KEGG)
Evidence codes: ISO sequence orthology

Genes annotated directly: ISO from SMPDB (19):
Aldh4a1, Asl, Ass1, Ckb, Cps1, Dao, Eprs1, Gamt, Gatm, Glud1, Got1, Nos1, Oat, Otc, P4ha3, Prodh, Pycr2, Rars2, Slc25a15
